Purine and Pyrimidine Biosynthesis in Rhodoluna lacicola MWH Ta8
Subsystem of EMBL GEMs Rhodoluna lacicola MWH Ta8, a genome-scale metabolic model of Rhodoluna lacicola MWH Ta8. It holds 20 reactions and 20 genes.
The model file names no subsystems; reactions are grouped by the subsystem or pathway that their identifiers have in BiGG, VMH, KEGG or MetaCyc, so a group may be only a fragment of its pathway.

reaction | equation | compartment | EC | gene rule | PMID
Adenylosuccinate synthase | L-Aspartate + GTP + IMP -> N6-(1,2-Dicarboxyethyl)-AMP + GDP + 2 H+ + Phosphate | cytosol | 6.3.4.4 | WP_038503361.1 | -
Adenylsuccinate lyase | N6-(1,2-Dicarboxyethyl)-AMP <-> AMP + Fumarate | cytosol | 4.3.2.2 | WP_038503423.1 | -
Adenylosuccinate lyase | (S)-2-[5-Amino-1-(5-phospho-D-ribosyl)imidazole-4-carboxamido]succinate <-> 5-Amino-1-(5-Phospho-D-ribosyl)imidazole-4-carboxamide + Fumarate | cytosol | 4.3.2.2 | WP_038503423.1 | -
Phosphoribosylaminoimidazolecarboxamide formyltransferase | 10-Formyltetrahydrofolate + 5-Amino-1-(5-Phospho-D-ribosyl)imidazole-4-carboxamide <-> 5-Formamido-1-(5-phospho-D-ribosyl)imidazole-4-carboxamide + 5,6,7,8-Tetrahydrofolate | cytosol | 2.1.2.3 | WP_038503110.1 | -
IMP cyclohydrolase | H2O + IMP <-> 5-Formamido-1-(5-phospho-D-ribosyl)imidazole-4-carboxamide | cytosol | 3.5.4.10 | WP_038503110.1 | -
Phosphoribosylglycinamide formyltransferase | 10-Formyltetrahydrofolate + N1-(5-Phospho-D-ribosyl)glycinamide <-> N2-Formyl-N1-(5-phospho-D-ribosyl)glycinamide + H+ + 5,6,7,8-Tetrahydrofolate | cytosol | 2.1.2.2 | WP_038503112.1 | -
Phosphoribosylformylglycinamidine synthase | ATP + N2-Formyl-N1-(5-phospho-D-ribosyl)glycinamide + L-Glutamine + H2O -> ADP + 2-(Formamido)-N1-(5-phospho-D-ribosyl)acetamidine + L-Glutamate + H+ + Phosphate | cytosol | 6.3.5.3 | WP_038501653.1 and WP_051636137.1 | -
Phosphoribosylaminoimidazole synthase | ATP + 2-(Formamido)-N1-(5-phospho-D-ribosyl)acetamidine -> ADP + 5-amino-1-(5-phospho-D-ribosyl)imidazole + 2 H+ + Phosphate | cytosol | 6.3.3.1 | WP_038501679.1 | -
Aspartate carbamoyltransferase | L-Aspartate + Carbamoyl phosphate -> N-Carbamoyl-L-aspartate + H+ + Phosphate | cytosol | 2.1.3.2 | WP_038502417.1 | -
Dihydroorotase | (S)-Dihydroorotate + H2O <-> N-Carbamoyl-L-aspartate + H+ | cytosol | 3.5.2.3 | WP_038502419.1 | -
CTP synthase (glutamine) | ATP + L-Glutamine + H2O + UTP -> ADP + CTP + L-Glutamate + 2 H+ + Phosphate | cytosol | 6.3.4.2 | WP_038502649.1 | -
Dihydoorotic acid dehydrogenase (quinone8) | (S)-Dihydroorotate + Ubiquinone-8 -> Orotate + Ubiquinol-8 | cytosol | - | WP_051636397.1 | -
Orotate phosphoribosyltransferase | Orotidine 5'-phosphate + Diphosphate <-> Orotate + 5-Phospho-alpha-D-ribose 1-diphosphate | cytosol | 2.4.2.10 | WP_038503371.1 | -
Glutamine phosphoribosyldiphosphate amidotransferase | L-Glutamine + H2O + 5-Phospho-alpha-D-ribose 1-diphosphate -> L-Glutamate + Diphosphate + 5-Phospho-beta-D-ribosylamine | cytosol | 2.4.2.14 | WP_038501677.1 or WP_038502118.1 | -
Phosphoribosylglycinamide synthase | ATP + Glycine + 5-Phospho-beta-D-ribosylamine <-> ADP + N1-(5-Phospho-D-ribosyl)glycinamide + H+ + Phosphate | cytosol | 6.3.4.13 | WP_038501671.1 | -
Dihydroorotic acid (menaquinone-8) | (S)-Dihydroorotate + Menaquinone 8 -> Menaquinol 8 + Orotate | cytosol | - | WP_051636397.1 | -
IMP dehydrogenase | H2O + IMP + NAD+ -> H+ + NADH + Xanthosine 5'-phosphate | cytosol | 1.1.1.205 | WP_038502737.1 or WP_038503122.1 | -
GMP synthase | ATP + L-Glutamine + H2O + Xanthosine 5'-phosphate -> AMP + L-Glutamate + GMP + 2 H+ + Diphosphate | cytosol | 6.3.5.2 | WP_038503119.1 | -
Orotidine-5'-phosphate decarboxylase | H+ + Orotidine 5'-phosphate -> CO2 + UMP | cytosol | 4.1.1.23 | WP_038503923.1 | -
Phosphoribosylaminoimidazolesuccinocarboxamide synthase | 5-amino-1-(5-phospho-D-ribosyl)imidazole-4-carboxylate + L-Aspartate + ATP -> (S)-2-[5-Amino-1-(5-phospho-D-ribosyl)imidazole-4-carboxamido]succinate + ADP + H+ + Phosphate | cytosol | 6.3.2.6 | WP_084321472.1 | -

Genes: WP_038503423.1, WP_038503361.1, WP_038503110.1, WP_038502417.1, WP_038502649.1, WP_051636397.1, WP_038502419.1, WP_038503112.1, WP_038501677.1, WP_038502118.1, WP_038503119.1, WP_038502737.1, WP_038503122.1, WP_038503923.1, WP_038503371.1, WP_038501671.1, WP_038501679.1, WP_084321472.1, WP_038501653.1, WP_051636137.1